One subsystem of EMBL GEMs Salinimicrobium xinjiangense DSM 19287, a genome-scale metabolic model of Salinimicrobium xinjiangense DSM 19287: 3 reactions and 1 gene.
The model file names no subsystems; reactions are grouped by the subsystem or pathway that their identifiers have in BiGG, VMH, KEGG or MetaCyc, so a group may be only a fragment of its pathway.

- H2O + 5-Oxo-4,5-dihydrofuran-2-acetate -> H+ + 3-Oxoadipate in the cytosol. 3-oxoadipate enol-lactone hydrolase (EC 3.1.1.24), encoded by WP_029037554.1.
- O2 + 3,4-Dihydroxybenzoate -> 2 H+ + Cis,cis-Butadiene-1,2,4-tricarboxylate in the cytosol. Protocatechuate 3 4 dioxygenase (EC 1.13.11.3), no gene assigned.
- H+ + Cis,cis-Butadiene-1,2,4-tricarboxylate -> 4-Carboxymuconolactone in the cytosol. MUCCY kt (EC 5.5.1.2), no gene assigned.

Subsystem: Aromatic Compounds Degradation, B Ketoadipate pathway